Organism: Gelatoporia subvermispora B. Proteins placed by automatic annotation (unreviewed entries).

Member: glycogen(starch) synthase (EC 2.4.1.11). Genes: CERSUDRAFT_66259 (M2QFI8)
  [(1->4)-alpha-D-glucosyl](n) + UDP-alpha-D-glucose = [(1->4)-alpha-D-glucosyl](n+1) + UDP + H(+) [RHEA:18549]
Other members. Genes: CERSUDRAFT_111515 (M2PVZ4)

Pathway: glycogen biosynthesis (glycan biosynthesis) in Gelatoporia subvermispora B.
